Complex: Predicted complex ZNF267-ZNF460-ZNF480-ZNF714 and others
Organism: Homo sapiens
Complex Portal accession: CPX-17172

Components:
1. ZNF724 (Zinc finger protein 724, UniProt A8MTY0)
2. ZNF267 (Zinc finger protein 267, UniProt Q14586)
3. ZNF460 (Zinc finger protein 460, UniProt Q14592)
4. ZNF787 (Zinc finger protein 787, UniProt Q6DD87)
5. ZNF480 (Zinc finger protein 480, UniProt Q8WV37)
6. ZNF714 (Zinc finger protein 714, UniProt Q96N38)

hu.MAP: huMAP3_05693.1
Evidence: machine learning method evidence used in automatic assertion (ECO:0008004)